Dimethylallyl diphosphate biosynthesis in Hymenobacter gelipurpurascens

Class: Isoprenoid biosynthesis. Proteins placed by automatic annotation (unreviewed entries).

Sub-pathway: dimethylallyl diphosphate from (2E)-4-hydroxy-3-methylbutenyl diphosphate
Step 1 of 1: 4-hydroxy-3-methylbut-2-enyl diphosphate reductase (EC 1.17.7.4). Genes: ispH (SAMN06265337_1762, A0A212TM23), ispH (SAMN06265337_2217, A0A212TQB0)
  isopentenyl diphosphate + 2 oxidized [2Fe-2S]-[ferredoxin] + H2O = (2E)-4-hydroxy-3-methylbut-2-enyl diphosphate + 2 reduced [2Fe-2S]-[ferredoxin] + 2 H(+) [RHEA:24488]
  dimethylallyl diphosphate + 2 oxidized [2Fe-2S]-[ferredoxin] + H2O = (2E)-4-hydroxy-3-methylbut-2-enyl diphosphate + 2 reduced [2Fe-2S]-[ferredoxin] + 2 H(+) [RHEA:24825]
